One subsystem of Pnalgiovense (Penicillium-GEMs), a genome-scale metabolic model of Penicillium nalgiovense: 152 reactions and 128 genes.
The model file names no subsystems; reactions are grouped by the subsystem or pathway that their identifiers have in BiGG, VMH, KEGG or MetaCyc, so a group may be only a fragment of its pathway.

1. undecanoylcarnitine/carnitine mitochondrial shuttle
   undecanoylcarnitine [CCO-CYTOSOL] + L-carnitine [CCO-MIT-LUM] => undecanoylcarnitine [CCO-MIT-LUM] + L-carnitine [CCO-CYTOSOL]
   Genes: PENSP3T00000006434

2. propionylcarnitine/carnitine mitochondrial shuttle
   L-carnitine [CCO-MIT-LUM] + an O-acyl-L-carnitine [CCO-CYTOSOL] <=> L-carnitine [CCO-CYTOSOL] + an O-acyl-L-carnitine [CCO-MIT-LUM]
   Genes: PENSP3T00000006434

3. no name ENZRXN0-7897
   H2O [CCO-CYTOSOL] + L-cystine [CCO-PERI-BAC] + ATP [CCO-CYTOSOL] => L-cystine [CCO-CYTOSOL] + ADP [CCO-CYTOSOL] + phosphate [CCO-CYTOSOL] + H+ [CCO-CYTOSOL]
   Genes: PENSP3T00000001841 or PENSP3T00000004937 or PENSP3T00000008061 or PENSP3T00000008892

4. L-leucine permease
   L-leucine [CCO-CYTOSOL] <=> L-leucine [CCO-EXTRACELLULAR]
   Genes: PENSP3T00000000831 or PENSP3T00000001360

5. no name RXN-14455
   ATP [CCO-CYTOSOL] + H2O [CCO-CYTOSOL] + Cu+ [CCO-CYTOSOL] <=> Cu+ [CCO-EXTRACELLULAR] + H+ [CCO-CYTOSOL] + phosphate [CCO-CYTOSOL] + ADP [CCO-CYTOSOL]
   Genes: PENSP3T00000011698

6. no name ENZRXN-19219
   Cd2+ [CCO-CYTOSOL] + ATP [CCO-CYTOSOL] + H2O [CCO-CYTOSOL] <=> phosphate [CCO-CYTOSOL] + Cd2+ [CCO-EXTRACELLULAR] + ADP [CCO-CYTOSOL] + H+ [CCO-CYTOSOL]
   Genes: PENSP3T00000010048

7. no name TRANS-ENZRXN-108B
   cytidine [CCO-PERI-BAC] + H+ [CCO-PERI-BAC] => cytidine [CCO-CYTOSOL] + H+ [CCO-CYTOSOL]
   Genes: PENSP3T00000002770

8. pentanoylcarnitine/carnitine mitochondrial shuttle
   L-carnitine [CCO-MIT-LUM] + pentanoylcarnitine [CCO-CYTOSOL] => L-carnitine [CCO-CYTOSOL] + pentanoylcarnitine [CCO-MIT-LUM]
   Genes: PENSP3T00000006434

9. hexanoylcarnitine/carnitine mitochondrial shuttle
   hexanoylcarnitine [CCO-CYTOSOL] + L-carnitine [CCO-MIT-LUM] => L-carnitine [CCO-CYTOSOL] + hexanoylcarnitine [CCO-MIT-LUM]
   Genes: PENSP3T00000006434

10. Transport of adenine
   H+ [CCO-PERI-BAC] + adenine [CCO-PERI-BAC] => H+ [CCO-CYTOSOL] + adenine [CCO-CYTOSOL]
   Genes: PENSP3T00000007086

11. adenine permease
   adenine [CCO-CYTOSOL] <=> adenine [CCO-EXTRACELLULAR]
   Genes: PENSP3T00000007784

12. L-glutamine permease
   L-glutamine [CCO-CYTOSOL] <=> L-glutamine [CCO-EXTRACELLULAR]
   Genes: PENSP3T00000000831 or PENSP3T00000001360

13. no name TRANS-ENZRXN-108F
   2'-deoxyuridine [CCO-PERI-BAC] + H+ [CCO-PERI-BAC] => 2'-deoxyuridine [CCO-CYTOSOL] + H+ [CCO-CYTOSOL]
   Genes: PENSP3T00000002770

14. choline transport protein
   choline [CCO-EXTRACELLULAR] <=> choline [CCO-CYTOSOL]
   Genes: PENSP3T00000003113 or PENSP3T00000007476

15. choline dehydrogenase
   FAD [CCO-MIT-LUM] + choline [CCO-CYTOSOL] => FADH2 [CCO-MIT-LUM] + betaine aldehyde [CCO-CYTOSOL]
   Genes: PENSP3T00000000344 or PENSP3T00000005076 or PENSP3T00000009090

16. no name ENZRXN0-7898
   H2O [CCO-CYTOSOL] + L-cysteine [CCO-PERI-BAC] + ATP [CCO-CYTOSOL] => phosphate [CCO-CYTOSOL] + ADP [CCO-CYTOSOL] + H+ [CCO-CYTOSOL] + L-cysteine [CCO-CYTOSOL]
   Genes: PENSP3T00000001841 or PENSP3T00000004937 or PENSP3T00000008061 or PENSP3T00000008892

17. L-cysteine permease
   L-cysteine [CCO-CYTOSOL] <=> L-cysteine [CCO-EXTRACELLULAR]
   Genes: PENSP3T00000000831 or PENSP3T00000001360

18. no name _3.6.3.48-RXN
   H2O [CCO-CYTOSOL] + an alpha factor [CCO-CYTOSOL] + ATP [CCO-CYTOSOL] <=> an alpha factor [CCO-EXTRACELLULAR] + ADP [CCO-CYTOSOL] + phosphate [CCO-CYTOSOL]
   Genes: PENSP3T00000010611

19. heptanoylcarnitine/carnitine mitochondrial shuttle
   L-carnitine [CCO-MIT-LUM] + heptanoylcarnitine [CCO-CYTOSOL] => heptanoylcarnitine [CCO-MIT-LUM] + L-carnitine [CCO-CYTOSOL]
   Genes: PENSP3T00000006434

20. no name TRANS-ENZRXN-108D
   2'-deoxycytidine [CCO-PERI-BAC] + H+ [CCO-PERI-BAC] => 2'-deoxycytidine [CCO-CYTOSOL] + H+ [CCO-CYTOSOL]
   Genes: PENSP3T00000002770

21. L-arginine permease
   L-arginine [CCO-EXTRACELLULAR] <=> L-arginine [CCO-CYTOSOL]
   Genes: PENSP3T00000000831 or PENSP3T00000001360

22. pentadecanoyl-CoA peroxisomal permease
   pentadecanoyl-CoA [CCO-CYTOSOL] <=> pentadecanoyl-CoA [CCO-PERI-BAC]
   Genes: PENSP3T00000011840

23. thiamin permease
   thiamine [CCO-CYTOSOL] <=> thiamine [CCO-EXTRACELLULAR]
   Genes: PENSP3T00000005391

24. phosphate/malate mitochondrial shuttle
   (S)-malate [CCO-CYTOSOL] + phosphate [CCO-MIT-LUM] <=> (S)-malate [CCO-MIT-LUM] + phosphate [CCO-CYTOSOL]
   Genes: PENSP3T00000001682

25. malate/succinate mitochondrial shuttle
   (S)-malate [CCO-CYTOSOL] + succinate [CCO-MIT-LUM] <=> (S)-malate [CCO-MIT-LUM] + succinate [CCO-CYTOSOL]
   Genes: PENSP3T00000001682

26. citrate/malate mitochondrial shuttle
   (S)-malate [CCO-CYTOSOL] + citrate [CCO-MIT-LUM] <=> citrate [CCO-CYTOSOL] + (S)-malate [CCO-MIT-LUM]
   Genes: PENSP3T00000009795

27. citrate/isocitrate mitochondrial shuttle
   citrate [CCO-CYTOSOL] + D-threo-isocitrate [CCO-MIT-LUM] <=> citrate [CCO-MIT-LUM] + D-threo-isocitrate [CCO-CYTOSOL]
   Genes: PENSP3T00000009795

28. succinate/fumarate mitochondrial shuttle
   succinate [CCO-CYTOSOL] + fumarate [CCO-MIT-LUM] => succinate [CCO-MIT-LUM] + fumarate [CCO-CYTOSOL]
   Genes: PENSP3T00000006828

29. succinate:(acceptor) oxidoreductase
   FADH2 [CCO-MIT-LUM] + fumarate [CCO-CYTOSOL] => FAD [CCO-MIT-LUM] + succinate [CCO-CYTOSOL]
   Genes: PENSP3T00000006215

30. phosphate/succinate mitochondrial shuttle
   phosphate [CCO-MIT-LUM] + succinate [CCO-CYTOSOL] => succinate [CCO-MIT-LUM] + phosphate [CCO-CYTOSOL]
   Genes: PENSP3T00000001682

31. no name ENZRXN-24874
   succinate [CCO-MIT-LUM] + an electron-transfer quinone [CCO-MIT-IMEM] => an electron-transfer quinol [CCO-MIT-IMEM] + fumarate [CCO-MIT-LUM]
   Genes: PENSP3T00000010398

32. no name SUCCINATE-OXN-ENZRXN
   a ubiquinone [CCO-MIT-IMEM] + succinate [CCO-MIT-LUM] => fumarate [CCO-MIT-LUM] + an ubiquinol [CCO-MIT-IMEM]
   Genes: PENSP3T00000004767

33. no name ENZRXN-10521
   an ubiquinol [CCO-MIT-IMEM] + O2 mitochondrial [CCO-MIT-LUM] => 2 Water mitochondrion [CCO-MIT-LUM] + a ubiquinone [CCO-MIT-IMEM]
   Genes: PENSP3T00000009707

34. no name ENZRXN-21733
   H+ [CCO-MIT-LUM] + a ubiquinone [CCO-MIT-IMEM] + NADH [CCO-MIT-LUM] => an ubiquinol [CCO-MIT-IMEM] + NAD+ [CCO-MIT-LUM]
   Genes: PENSP3T00000001124

35. no name ENZRXN0-7818
   ADP [CCO-MIT-LUM] + phosphate [CCO-MIT-LUM] + 4 H+ [CCO-MIT-IMEM] <=> 3 H+ [CCO-MIT-LUM] + ATP [CCO-MIT-LUM] + Water mitochondrion [CCO-MIT-LUM]
   Genes: PENSP3T00000000047 or PENSP3T00000000340

36. no name SUCCINATE-OXN-ENZRXN
   succinate [CCO-CYTOSOL] + a ubiquinone [CCO-PM-BAC-NEG] => fumarate [CCO-CYTOSOL] + an ubiquinol [CCO-PM-BAC-NEG]
   Genes: PENSP3T00000004767

37. stearoylcarnitine/carnitine mitochondrial shuttle
   L-carnitine [CCO-MIT-LUM] + stearoylcarnitine [CCO-CYTOSOL] => L-carnitine [CCO-CYTOSOL] + stearoylcarnitine [CCO-MIT-LUM]
   Genes: PENSP3T00000006434

38. L-glutamate permease
   L-glutamate [CCO-CYTOSOL] <=> L-glutamate [CCO-EXTRACELLULAR]
   Genes: PENSP3T00000000831 or PENSP3T00000001360

39. tridecanoyl-CoA peroxisomal permease
   6-trans-tridecenoyl-CoA [CCO-CYTOSOL] <=> 6-trans-tridecenoyl-CoA [CCO-PERI-BAC]
   Genes: PENSP3T00000011840

40. allantoate peroxisomal permease
   allantoate [CCO-CYTOSOL] <=> allantoate [CCO-PERI-BAC]
   Genes: PENSP3T00000005399

41. glycine permease
   glycine [CCO-CYTOSOL] <=> glycine [CCO-EXTRACELLULAR]
   Genes: PENSP3T00000000831 or PENSP3T00000001360

42. L-tryptophan permease
   L-tryptophan [CCO-EXTRACELLULAR] <=> L-tryptophan [CCO-CYTOSOL]
   Genes: PENSP3T00000000831 or PENSP3T00000001360

43. icosanoyl-CoA peroxisomal permease
   icosanoyl-CoA [CCO-CYTOSOL] <=> icosanoyl-CoA [CCO-PERI-BAC]
   Genes: PENSP3T00000011840

44. no name ENZRXN-22536
   H+ [CCO-PERI-BAC] + N-acetyl-beta-neuraminate [CCO-PERI-BAC] => H+ [CCO-CYTOSOL] + N-acetyl-beta-neuraminate [CCO-CYTOSOL]
   Genes: PENSP3T00000001581

45. no name ENZRXN-16040
   Na+ [CCO-IN] => Na+ [CCO-OUT]
   Genes: PENSP3T00000009839 or PENSP3T00000011579

46. icosanoylcarnitine/carnitine mitochondrial shuttle
   L-carnitine [CCO-MIT-LUM] + icosanoylcarnitine [CCO-CYTOSOL] => icosanoylcarnitine [CCO-MIT-LUM] + L-carnitine [CCO-CYTOSOL]
   Genes: PENSP3T00000006434

47. no name TRANS-ENZRXN-58
   H+ [CCO-PERI-BAC] + L-lysine [CCO-PERI-BAC] => L-lysine [CCO-CYTOSOL] + H+ [CCO-CYTOSOL]
   Genes: PENSP3T00000000702 or PENSP3T00000001252 or PENSP3T00000001273 or PENSP3T00000002120 or PENSP3T00000005606 or PENSP3T00000006012 or PENSP3T00000008375

48. L-lysine permease
   L-lysine [CCO-CYTOSOL] <=> L-lysine [CCO-EXTRACELLULAR]
   Genes: PENSP3T00000000831 or PENSP3T00000001360

49. heptadecanoylcarnitine/carnitine mitochondrial shuttle
   L-carnitine [CCO-MIT-LUM] + heptadecanoylcarnitine [CCO-CYTOSOL] => L-carnitine [CCO-CYTOSOL] + heptadecanoylcarnitine [CCO-MIT-LUM]
   Genes: PENSP3T00000006434

50. protoporphyrinogen-IX:oxygen oxidoreductase
   3 O2 mitochondrial [CCO-MIT-LUM] + 2 protoporphyrinogen IX [CCO-CYTOSOL] => 6 Water mitochondrion [CCO-MIT-LUM] + 2 protoporphyrin IX [CCO-MIT-LUM]
   Genes: PENSP3T00000003732

51. lauroylcarnitine/carnitine mitochondrial shuttle
   lauroylcarnitine [CCO-CYTOSOL] + L-carnitine [CCO-MIT-LUM] => lauroylcarnitine [CCO-MIT-LUM] + L-carnitine [CCO-CYTOSOL]
   Genes: PENSP3T00000006434

52. nonanoylcarnitine/carnitine mitochondrial shuttle
   L-carnitine [CCO-MIT-LUM] + nonanoylcarnitine [CCO-CYTOSOL] => L-carnitine [CCO-CYTOSOL] + nonanoylcarnitine [CCO-MIT-LUM]
   Genes: PENSP3T00000006434

53. decanoylcarnitine/carnitine mitochondrial shuttle
   L-carnitine [CCO-MIT-LUM] + decanoylcarnitine [CCO-CYTOSOL] => L-carnitine [CCO-CYTOSOL] + decanoylcarnitine [CCO-MIT-LUM]
   Genes: PENSP3T00000006434

54. no name TRANS-ENZRXN-21
   H+ [CCO-PERI-BAC] + D-galactopyranose [CCO-PERI-BAC] => H+ [CCO-CYTOSOL] + D-galactopyranose [CCO-CYTOSOL]
   Genes: PENSP3T00000003639 or PENSP3T00000004907 or PENSP3T00000004949 or PENSP3T00000005005 or PENSP3T00000005259 or PENSP3T00000005348 or PENSP3T00000006383 or PENSP3T00000007037 or PENSP3T00000007371 or PENSP3T00000008488 or PENSP3T00000008897 or PENSP3T00000010277 or PENSP3T00000010339 or PENSP3T00000010671 or PENSP3T00000011222 or PENSP3T00000011686 or PENSP3T00000011719

55. no name ENZRXN-10502
   sn-glycerol 3-phosphate [CCO-CYTOSOL] + an electron-transfer quinone [CCO-PM-BAC-NEG] => glycerone phosphate [CCO-CYTOSOL] + an electron-transfer quinol [CCO-PM-BAC-NEG]
   Genes: PENSP3T00000004754 or PENSP3T00000010079

56. no name _3.6.3.1-RXN
   ATP [CCO-IN] + a phospholipid [CCO-IN] + H2O [CCO-IN] => H+ [CCO-IN] + phosphate [CCO-IN] + ADP [CCO-IN] + a phospholipid [CCO-OUT]
   Genes: PENSP3T00000004100 or PENSP3T00000006576

57. gaba permease
   4-aminobutanoate [CCO-CYTOSOL] <=> 4-aminobutanoate [CCO-EXTRACELLULAR]
   Genes: PENSP3T00000004741

58. heptanoyl-CoA peroxisomal permease
   heptanoyl-CoA [CCO-CYTOSOL] <=> heptanoyl-CoA [CCO-PERI-BAC]
   Genes: PENSP3T00000011840

59. L-valine permease
   L-valine [CCO-CYTOSOL] <=> L-valine [CCO-EXTRACELLULAR]
   Genes: PENSP3T00000000831 or PENSP3T00000001360

60. palmitoylcarnitine/carnitine mitochondrial shuttle
   L-palmitoylcarnitine [CCO-CYTOSOL] + L-carnitine [CCO-MIT-LUM] => L-carnitine [CCO-CYTOSOL] + L-palmitoylcarnitine [CCO-MIT-LUM]
   Genes: PENSP3T00000006434

61. no name ENZRXN-10502
   sn-glycerol 3-phosphate [CCO-IN] + an electron-transfer quinone [CCO-OUT-CCO-IN] => glycerone phosphate [CCO-IN] + an electron-transfer quinol [CCO-OUT-CCO-IN]
   Genes: PENSP3T00000004754 or PENSP3T00000010079

62. L-tyrosine permease
   L-tyrosine [CCO-EXTRACELLULAR] <=> L-tyrosine [CCO-CYTOSOL]
   Genes: PENSP3T00000000831 or PENSP3T00000001360

63. D-mannose permease
   D-mannose [CCO-EXTRACELLULAR] => D-mannose [CCO-CYTOSOL]
   Genes: PENSP3T00000000610 or PENSP3T00000009779 or PENSP3T00000010902

64. no name ENZRXN0-7490
   2'-deoxyinosine [CCO-PERI-BAC] + H+ [CCO-PERI-BAC] => H+ [CCO-CYTOSOL] + 2'-deoxyinosine [CCO-CYTOSOL]
   Genes: PENSP3T00000002770

65. L-alanine permease
   L-alanine [CCO-EXTRACELLULAR] <=> L-alanine [CCO-CYTOSOL]
   Genes: PENSP3T00000000831 or PENSP3T00000001360

66. L-isoleucine permease
   L-isoleucine [CCO-CYTOSOL] <=> L-isoleucine [CCO-EXTRACELLULAR]
   Genes: PENSP3T00000000831 or PENSP3T00000001360

67. no name ENZRXN-21733
   NADH [CCO-CYTOSOL] + a ubiquinone [CCO-PM-BAC-NEG] + H+ [CCO-CYTOSOL] => NAD+ [CCO-CYTOSOL] + an ubiquinol [CCO-PM-BAC-NEG]
   Genes: PENSP3T00000001124

68. myo-inositol permease
   myo-inositol [CCO-EXTRACELLULAR] <=> myo-inositol [CCO-CYTOSOL]
   Genes: PENSP3T00000007178

69. myristoyl-CoA peroxisomal permease
   myristoyl-CoA [CCO-CYTOSOL] <=> myristoyl-CoA [CCO-PERI-BAC]
   Genes: PENSP3T00000011840

70. L-asparagine permease
   L-asparagine [CCO-EXTRACELLULAR] <=> L-asparagine [CCO-CYTOSOL]
   Genes: PENSP3T00000000831 or PENSP3T00000001360

71. palmitoyl-CoA peroxisomal permease
   palmitoyl-CoA [CCO-CYTOSOL] <=> palmitoyl-CoA [CCO-PERI-BAC]
   Genes: PENSP3T00000011840

72. no name ENZRXN0-6363
   H2O [CCO-CYTOSOL] + L-aspartate [CCO-PERI-BAC] + ATP [CCO-CYTOSOL] => H+ [CCO-CYTOSOL] + phosphate [CCO-CYTOSOL] + ADP [CCO-CYTOSOL] + L-aspartate [CCO-CYTOSOL]
   Genes: PENSP3T00000001841 or PENSP3T00000004937 or PENSP3T00000008061 or PENSP3T00000008892

73. L-aspartate permease
   L-aspartate [CCO-EXTRACELLULAR] <=> L-aspartate [CCO-CYTOSOL]
   Genes: PENSP3T00000000831 or PENSP3T00000001360

74. no name ENZRXN0-7818
   4 H+ [CCO-PERI-BAC] + ADP [CCO-CYTOSOL] + phosphate [CCO-CYTOSOL] <=> H2O [CCO-CYTOSOL] + 3 H+ [CCO-CYTOSOL] + ATP [CCO-CYTOSOL]
   Genes: PENSP3T00000000047 or PENSP3T00000000340

75. alpha-D-glucose permease
   alpha-D-glucopyranose [CCO-EXTRACELLULAR] <=> alpha-D-glucopyranose [CCO-CYTOSOL]
   Genes: PENSP3T00000000610 or PENSP3T00000009779 or PENSP3T00000010902

76. heptadecanoyl-CoA peroxisomal permease
   heptadecanoyl-CoA [CCO-CYTOSOL] <=> heptadecanoyl-CoA [CCO-PERI-BAC]
   Genes: PENSP3T00000011840

77. no name ENZRXN0-7818
   ADP [CCO-CYTOSOL] + phosphate [CCO-CYTOSOL] + 4 H+ [CCO-PERI-BAC] <=> 3 H+ [CCO-CYTOSOL] + ATP [CCO-CYTOSOL] + H2O [CCO-CYTOSOL]
   Genes: PENSP3T00000000047 or PENSP3T00000000340

78. no name TRANS-ENZRXN-108H
   thymidine [CCO-PERI-BAC] + H+ [CCO-PERI-BAC] => H+ [CCO-CYTOSOL] + thymidine [CCO-CYTOSOL]
   Genes: PENSP3T00000002770

79. no name ENZRXN-21545
   glucose [CCO-CHLOR-STR] => glucose [CCO-CYTOSOL]
   Genes: PENSP3T00000001496 or PENSP3T00000004907 or PENSP3T00000004921 or PENSP3T00000006383 or PENSP3T00000010339 or PENSP3T00000011116

80. decanoyl-CoA peroxisomal permease
   decanoyl-CoA [CCO-CYTOSOL] <=> decanoyl-CoA [CCO-PERI-BAC]
   Genes: PENSP3T00000011840

81. L-proline permease
   L-proline [CCO-CYTOSOL] <=> L-proline [CCO-EXTRACELLULAR]
   Genes: PENSP3T00000000831 or PENSP3T00000001360

82. no name _3.6.3.7-RXN
   ATP [CCO-CYTOSOL] + Na+ [CCO-CYTOSOL] + H2O [CCO-CYTOSOL] => phosphate [CCO-CYTOSOL] + ADP [CCO-CYTOSOL] + H+ [CCO-CYTOSOL] + Na+ [CCO-EXTRACELLULAR]
   Genes: PENSP3T00000008295

83. nitrate permease
   nitrate [CCO-EXTRACELLULAR] <=> nitrate [CCO-CYTOSOL]
   Genes: PENSP3T00000001376

84. L-histidine permease
   L-histidine [CCO-EXTRACELLULAR] <=> L-histidine [CCO-CYTOSOL]
   Genes: PENSP3T00000000831 or PENSP3T00000001360

85. mitochondrial transport DHF
   a 7,8-dihydrofolate [CCO-CYTOSOL] <=> dhf [CCO-MIT-LUM]

86. sulfate permease
   sulfate [CCO-CYTOSOL] <=> sulfate [CCO-EXTRACELLULAR]
   Genes: PENSP3T00000000529 or PENSP3T00000009708 or PENSP3T00000010762

87. phosphate mitochondrial permease
   phosphate [CCO-CYTOSOL] <=> phosphate [CCO-MIT-LUM]
   Genes: PENSP3T00000005613

88. trehalose permease
   alpha,alpha-trehalose [CCO-CYTOSOL] <=> alpha,alpha-trehalose [CCO-EXTRACELLULAR]
   Genes: PENSP3T00000007219 or PENSP3T00000008160 or PENSP3T00000010918

89. D-galactose permease
   beta-D-galactose [CCO-EXTRACELLULAR] <=> beta-D-galactose [CCO-CYTOSOL]
   Genes: PENSP3T00000000610 or PENSP3T00000009779 or PENSP3T00000010902

90. cytosine permease
   cytosine [CCO-EXTRACELLULAR] <=> cytosine [CCO-CYTOSOL]
   Genes: PENSP3T00000007784

91. beta-D-glucose permease
   beta-D-glucopyranose [CCO-EXTRACELLULAR] <=> beta-D-glucopyranose [CCO-CYTOSOL]
   Genes: PENSP3T00000000610 or PENSP3T00000009779 or PENSP3T00000010902

92. no name _3.6.3.42-RXN
   a beta-D glucan [CCO-CYTOSOL] + H2O [CCO-CYTOSOL] + ATP [CCO-CYTOSOL] <=> a beta-D glucan [CCO-EXTRACELLULAR] + ADP [CCO-CYTOSOL] + phosphate [CCO-CYTOSOL]
   Genes: PENSP3T00000008892 or PENSP3T00000009745

93. oxaloacetate mitochondrial permease
   oxaloacetate [CCO-CYTOSOL] <=> oxaloacetate [CCO-MIT-LUM]
   Genes: PENSP3T00000009644

94. ammonium permease
   ammonia [CCO-CYTOSOL] <=> ammonia [CCO-EXTRACELLULAR]
   Genes: PENSP3T00000004384

95. no name ENZRXN-20497
   L-ornithine [CCO-CYTOSOL] => L-ornithine [CCO-MIT-LUM]
   Genes: PENSP3T00000003434 or PENSP3T00000007302 or PENSP3T00000007773 or PENSP3T00000010912

96. no name TRANS-ENZRXN-108
   H+ [CCO-PERI-BAC] + adenosine [CCO-PERI-BAC] => adenosine [CCO-CYTOSOL] + H+ [CCO-CYTOSOL]
   Genes: PENSP3T00000002770

97. no name TRANS-ENZRXN-10
   H+ [CCO-PERI-BAC] + L-arabinose [CCO-PERI-BAC] => H+ [CCO-CYTOSOL] + L-arabinose [CCO-CYTOSOL]
   Genes: PENSP3T00000001246 or PENSP3T00000001305 or PENSP3T00000001685 or PENSP3T00000002597 or PENSP3T00000002926 or PENSP3T00000003639 or PENSP3T00000004949 or PENSP3T00000005005 or PENSP3T00000007037 or PENSP3T00000007178 or PENSP3T00000008897 or PENSP3T00000010803 or PENSP3T00000011686

98. butyrylcarnitine/carnitine mitochondrial shuttle
   butyrylcarnitine [CCO-CYTOSOL] + L-carnitine [CCO-MIT-LUM] => butyrylcarnitine [CCO-MIT-LUM] + L-carnitine [CCO-CYTOSOL]
   Genes: PENSP3T00000006434

99. no name TRANS-ENZRXN-108C
   H+ [CCO-PERI-BAC] + 2'-deoxyadenosine [CCO-PERI-BAC] => 2'-deoxyadenosine [CCO-CYTOSOL] + H+ [CCO-CYTOSOL]
   Genes: PENSP3T00000002770

100. malate peroxisomal permease
   (S)-malate [CCO-CYTOSOL] <=> (S)-malate [CCO-PERI-BAC]
   Genes: PENSP3T00000004931

101. lauroyl-CoA peroxisomal permease
   lauroyl-CoA [CCO-CYTOSOL] <=> lauroyl-CoA [CCO-PERI-BAC]
   Genes: PENSP3T00000011840

102. no name ENZRXN-16070
   H2O [CCO-CYTOSOL] + Ca2+ [CCO-CYTOSOL] + ATP [CCO-CYTOSOL] <=> Ca2+ [CCO-RGH-ER-LUM] + H+ [CCO-CYTOSOL] + phosphate [CCO-CYTOSOL] + ADP [CCO-CYTOSOL]
   Genes: PENSP3T00000000041 or PENSP3T00000002868 or PENSP3T00000003763 or PENSP3T00000006734 or PENSP3T00000007891

103. Transport of L-fucose
   L-fucose [CCO-PERI-BAC] + H+ [CCO-PERI-BAC] => L-fucose [CCO-CYTOSOL] + H+ [CCO-CYTOSOL]
   Genes: PENSP3T00000006996

104. no name _3.6.3.21-RXN
   a polar amino acid [CCO-EXTRACELLULAR] + ATP [CCO-CYTOSOL] + H2O [CCO-CYTOSOL] <=> a polar amino acid [CCO-CYTOSOL] + phosphate [CCO-CYTOSOL] + ADP [CCO-CYTOSOL]
   Genes: PENSP3T00000001841 or PENSP3T00000004937 or PENSP3T00000008061 or PENSP3T00000008892

105. urea peroxosomal permease
   urea [CCO-CYTOSOL] <=> urea [CCO-PERI-BAC]
   Genes: PENSP3T00000003133

106. no name ENZRXN-22162
   arbutin [CCO-EXTRACELLULAR] + H+ [CCO-EXTRACELLULAR] => H+ [CCO-CYTOSOL] + arbutin [CCO-CYTOSOL]
   Genes: PENSP3T00000000743 or PENSP3T00000007662

107. L-phenylalanine permease
   L-phenylalanine [CCO-EXTRACELLULAR] <=> L-phenylalanine [CCO-CYTOSOL]
   Genes: PENSP3T00000000831 or PENSP3T00000001360

108. transport of xanthine
   xanthine [CCO-PERI-BAC] + H+ [CCO-PERI-BAC] => H+ [CCO-CYTOSOL] + xanthine [CCO-CYTOSOL]
   Genes: PENSP3T00000000458

109. no name ENZRXN-19237
   H2O [CCO-CYTOSOL] + H+ [CCO-CYTOSOL] + ATP [CCO-CYTOSOL] <=> phosphate [CCO-CYTOSOL] + ADP [CCO-CYTOSOL] + 2 H+ [CCO-EXTRACELLULAR]
   Genes: PENSP3T00000000392 or PENSP3T00000004766 or PENSP3T00000008287

110. cellobiose permease
   beta-D-cellobiose [CCO-EXTRACELLULAR] <=> beta-D-cellobiose [CCO-CYTOSOL]
   Genes: PENSP3T00000007219 or PENSP3T00000008160 or PENSP3T00000010918

111. no name ENZRXN-15154
   ammonium [CCO-EXTRACELLULAR] => ammonium [CCO-CYTOSOL]
   Genes: PENSP3T00000001085 or PENSP3T00000001557

112. Transport of Fe2
   H+ [CCO-MIT-LUM] + Fe+2 mit [CCO-MIT-LUM] <=> H+ [CCO-CYTOSOL] + Fe2+ [CCO-CYTOSOL]

113. transport of adenine
   adenine [CCO-PERI-BAC] => adenine [CCO-CYTOSOL]
   Genes: PENSP3T00000007086

114. Transport of N-acetylneuraminate
   H+ [CCO-PERI-BAC] + N-acetylneuraminate [CCO-PERI-BAC] => N-acetylneuraminate [CCO-CYTOSOL] + H+ [CCO-CYTOSOL]
   Genes: PENSP3T00000001581

115. L-serine permease
   L-serine [CCO-EXTRACELLULAR] <=> L-serine [CCO-CYTOSOL]
   Genes: PENSP3T00000000831 or PENSP3T00000001360

116. maltose permease
   maltose [CCO-EXTRACELLULAR] <=> maltose [CCO-CYTOSOL]
   Genes: PENSP3T00000011730

117. myristoylcarnitine/carnitine mitochondrial shuttle
   L-carnitine [CCO-MIT-LUM] + myristoylcarnitine [CCO-CYTOSOL] => myristoylcarnitine [CCO-MIT-LUM] + L-carnitine [CCO-CYTOSOL]
   Genes: PENSP3T00000006434

118. no name ENZRXN0-6535
   ATP [CCO-CYTOSOL] + H2O [CCO-CYTOSOL] + a lipopolysaccharide [CCO-CYTOSOL] => ADP [CCO-CYTOSOL] + phosphate [CCO-CYTOSOL] + H+ [CCO-CYTOSOL] + a lipopolysaccharide [CCO-PERI-BAC]
   Genes: PENSP3T00000001841 or PENSP3T00000005802 or PENSP3T00000008061 or PENSP3T00000008892

119. no name TRANS-ENZRXN-305
   D-xylose [CCO-PERI-BAC] + H+ [CCO-PERI-BAC] => H+ [CCO-CYTOSOL] + D-xylose [CCO-CYTOSOL]
   Genes: PENSP3T00000000234 or PENSP3T00000001305 or PENSP3T00000001699 or PENSP3T00000002597 or PENSP3T00000004907 or PENSP3T00000004921 or PENSP3T00000006383 or PENSP3T00000007037 or PENSP3T00000007289 or PENSP3T00000008791 or PENSP3T00000009469 or PENSP3T00000010339 or PENSP3T00000010803 or PENSP3T00000011116

120. pentadecanoylcarnitine/carnitine mitochondrial shuttle
   L-carnitine [CCO-MIT-LUM] + pentadecanoylcarnitine [CCO-CYTOSOL] => L-carnitine [CCO-CYTOSOL] + pentadecanoylcarnitine [CCO-MIT-LUM]
   Genes: PENSP3T00000006434

121. L-threonine permease
   L-threonine [CCO-CYTOSOL] <=> L-threonine [CCO-EXTRACELLULAR]
   Genes: PENSP3T00000000831 or PENSP3T00000001360

122. Transport of a manganese ion
   H+ [CCO-PERI-BAC] + Mn2+ [CCO-PERI-BAC] => H+ [CCO-CYTOSOL] + Mn2+ [CCO-CYTOSOL]
   Genes: PENSP3T00000001884 or PENSP3T00000004028

123. no name ENZRXN0-6458
   Zn2+ [CCO-CYTOSOL] + H+ [CCO-PERI-BAC] => H+ [CCO-CYTOSOL] + Zn2+ [CCO-PERI-BAC]
   Genes: PENSP3T00000004227

124. hexanoyl-CoA peroxisomal permease
   hexanoyl-CoA [CCO-CYTOSOL] <=> hexanoyl-CoA [CCO-PERI-BAC]
   Genes: PENSP3T00000011840

125. octanoyl-CoA peroxisomal permease
   octanoyl-CoA [CCO-CYTOSOL] <=> octanoyl-CoA [CCO-PERI-BAC]
   Genes: PENSP3T00000011840

126. D-fruktose permease
   keto-D-fructose [CCO-EXTRACELLULAR] <=> keto-D-fructose [CCO-CYTOSOL]
   Genes: PENSP3T00000000610 or PENSP3T00000009779 or PENSP3T00000010902

127. NADPH:ferricytochrome oxidoreductase
   2 an oxidized c-type cytochrome [CCO-MIT-LUM] + NADPH [CCO-CYTOSOL] => NADP+ [CCO-CYTOSOL] + 2 a reduced c-type cytochrome [CCO-MIT-LUM]
   Genes: PENSP3T00000004184 or PENSP3T00000010431

128. acetylcarnitine/carnitine mitochondrial shuttle
   L-carnitine [CCO-MIT-LUM] + O-acetylcarnitine [CCO-CYTOSOL] => O-acetylcarnitine [CCO-MIT-LUM] + L-carnitine [CCO-CYTOSOL]
   Genes: PENSP3T00000006434

129. no name ENZRXN-16070
   ATP [CCO-CYTOSOL] + Ca2+ [CCO-CYTOSOL] + H2O [CCO-CYTOSOL] <=> ADP [CCO-CYTOSOL] + phosphate [CCO-CYTOSOL] + H+ [CCO-CYTOSOL] + Ca2+ [CCO-GOLGI-LUM]
   Genes: PENSP3T00000000041 or PENSP3T00000002868 or PENSP3T00000003763 or PENSP3T00000006734 or PENSP3T00000007891

130. guanine permease
   guanine [CCO-CYTOSOL] <=> guanine [CCO-EXTRACELLULAR]
   Genes: PENSP3T00000007784

131. no name ENZRXN0-7489
   inosine [CCO-PERI-BAC] + H+ [CCO-PERI-BAC] => H+ [CCO-CYTOSOL] + inosine [CCO-CYTOSOL]
   Genes: PENSP3T00000002770

132. tridecanoylcarnitine/carnitine mitochondrial shuttle
   tridecanoylcarnitine [CCO-CYTOSOL] + L-carnitine [CCO-MIT-LUM] => tridecanoylcarnitine [CCO-MIT-LUM] + L-carnitine [CCO-CYTOSOL]
   Genes: PENSP3T00000006434

133. no name TRANS-ENZRXN-108I
   H+ [CCO-PERI-BAC] + uridine [CCO-PERI-BAC] => uridine [CCO-CYTOSOL] + H+ [CCO-CYTOSOL]
   Genes: PENSP3T00000002770

134. uridine permease
   uridine [CCO-CYTOSOL] <=> uridine [CCO-EXTRACELLULAR]
   Genes: PENSP3T00000005391

135. dihydroorotate dehydrogenase
   (S)-dihydroorotate [CCO-CYTOSOL] + ubiquinone [CCO-MIT-LUM] => an ubiquinol [CCO-MIT-LUM] + orotate [CCO-CYTOSOL]
   Genes: PENSP3T00000002237

136. uracil permease
   uracil [CCO-CYTOSOL] <=> uracil [CCO-EXTRACELLULAR]
   Genes: PENSP3T00000005391

137. NADPH dehydrogenase (quinone)
   NADPH [CCO-CYTOSOL] + ubiquinone [CCO-MIT-LUM] => an ubiquinol [CCO-MIT-LUM] + NADP+ [CCO-CYTOSOL]
   Genes: PENSP3T00000011748

138. stearoyl-CoA peroxisomal permease
   stearoyl-CoA [CCO-CYTOSOL] <=> stearoyl-CoA [CCO-PERI-BAC]
   Genes: PENSP3T00000011840

139. no name ENZRXN-20496
   L-citrulline [CCO-MIT-LUM] => L-citrulline [CCO-CYTOSOL]
   Genes: PENSP3T00000003434 or PENSP3T00000007302 or PENSP3T00000007773 or PENSP3T00000010912

140. FAD mitochondrial permease
   FAD [CCO-CYTOSOL] <=> FAD [CCO-MIT-LUM]
   Genes: PENSP3T00000000521

141. L-methionine permease
   L-methionine [CCO-EXTRACELLULAR] <=> L-methionine [CCO-CYTOSOL]
   Genes: PENSP3T00000000831 or PENSP3T00000001360

142. no name ENZRXN0-246
   NADPH [CCO-CYTOSOL] + H+ [CCO-CYTOSOL] + an electron-transfer quinone [CCO-PM-BAC-NEG] => NADP+ [CCO-CYTOSOL] + an electron-transfer quinol [CCO-PM-BAC-NEG]
   Genes: PENSP3T00000009805

143. acetaldehyde mitochondrial membrane diffusion
   acetaldehyde [CCO-CYTOSOL] <=> acetaldehyde mitochondrion [CCO-MIT-LUM]
   Genes: unknown gene

144. acetate mitochondrial membrane diffusion
   acetate [CCO-CYTOSOL] <=> acetate mitochondrial [CCO-MIT-LUM]
   Genes: unknown gene

145. acetoacetate mitochondrial membrane diffusion
   acetoacetate [CCO-CYTOSOL] <=> acetoacetate mitochondrial [CCO-MIT-LUM]
   Genes: unknown gene

146. CO2 mitochondrial membrane diffusion
   CO2 [CCO-CYTOSOL] <=> CO2 mitochondrial [CCO-MIT-LUM]
   Genes: unknown gene

147. ethanol mitochondrial membrane diffusion
   ethanol [CCO-CYTOSOL] <=> ethanol mitochondrial [CCO-MIT-LUM]
   Genes: unknown gene

148. H2S mitochondrial membrane diffusion
   hydrogen sulfide [CCO-CYTOSOL] <=> H2S mitochondrial [CCO-MIT-LUM]
   Genes: unknown gene

149. NH3 mitochondrial membrane diffusion
   ammonia [CCO-CYTOSOL] <=> NH3 mitochondrial [CCO-MIT-LUM]
   Genes: unknown gene

150. O2 mitochondrial membrane diffusion
   oxygen [CCO-CYTOSOL] <=> O2 mitochondrial [CCO-MIT-LUM]
   Genes: unknown gene

151. no name RXN-15816
   an oxidized c-type cytochrome [CCO-OUT] + an electron-transfer quinol [CCO-CYTOSOL] => a reduced c-type cytochrome [CCO-OUT] + 2 H+ [CCO-IN] + an electron-transfer quinone [CCO-CYTOSOL]
   Genes: PENSP3T00000007911

152. no name ENZRXN-21687
   2 H+ [CCO-IN] + an electron-transfer quinone [CCO-CYTOSOL] + D-glucopyranose [CCO-OUT] => D-glucono-1,5-lactone [CCO-OUT] + 2 H+ [CCO-OUT] + an electron-transfer quinol [CCO-CYTOSOL]
   Genes: PENSP3T00000005390 or PENSP3T00000011822

Subsystem: Transport